Photosynthesis > photophosphorylation > photosystem II > assembly > assembly factor (HCF243)
Zea mays, MapMan bin assignment (PLAZA 5.0)

Identifier: 1.1.1.3.6
Parent bin: Photosynthesis > photophosphorylation > photosystem II > assembly

Genes assigned to this bin (2):
- LOC118473617 (uncharacterized LOC118473617)
- Zm00001eb395950
